MapMan bin: Solute transport > porins > outer membrane porin (OEP21)
Species: Physcomitrium patens
Database: MapMan bin assignment (MapMan store resource 542)
Identifier: 24.4.2
Parent bin: Solute transport > porins

Genes assigned to this bin (2):
- pp3c5_19490v3.1
- pp3c16_8850v3.1
